# Cell wall organisation > cell wall hydroxycinnamic acids > hydroxycinnamaldehyde dehydrogenase

Organism: Malus domestica
Source: MapMan bin assignment (PLAZA 5.0)

Genes assigned to this bin (5):
- MD02G1049700
- MD02G1049800
- MD02G1049900
- MD02G1050000
- MD15G1187300

Identifier: 21.5.1
Parent bin: Cell wall organisation > cell wall hydroxycinnamic acids
